5-phospho-alpha-D-ribose 1-diphosphate biosynthesis in Neogobius melanostomus

Class: Metabolic intermediate biosynthesis. Proteins placed by automatic annotation (unreviewed entries).

Other members. Genes: ENSNMLG00000010951.1 (A0A8C6T8F6)
